Nutrient uptake > sulfur assimilation > sulfate assimilation > ATP sulfurylase (APS)
Helianthus annuus, MapMan bin assignment (PLAZA 5.0)

Identifier: 25.2.1.1
Parent bin: Nutrient uptake > sulfur assimilation > sulfate assimilation

Genes assigned to this bin (4):
HanXRQChr14g0429861, HanXRQChr06g0183761, HanXRQChr16g0513751, HanXRQChr10g0297791
